Coenzyme A biosynthesis in Zingiber officinale

Class: Cofactor biosynthesis. Proteins placed by automatic annotation (unreviewed entries).

Sub-pathway: CoA from (R)-pantothenate
Step 1 of 5: pantothenate kinase (EC 2.7.1.33). Genes: ZIOFF_040173 (A0A8J5G2I8)
  (R)-pantothenate + ATP = (R)-4'-phosphopantothenate + ADP + H(+) [RHEA:16373]
  (R)-4'-phosphopantetheine + H2O = (R)-pantetheine + phosphate [RHEA:68328]
  (R)-4'-phosphopantothenate + H2O = (R)-pantothenate + phosphate [RHEA:68332]
  (R)-4'-phosphopantetheine sulfonate + H2O = (R)-pantetheine sulfonate + phosphate [RHEA:68336]
